Organism: Varunaivibrio sulfuroxidans. Proteins placed by automatic annotation (unreviewed entries).

Sub-pathway: L-glutamate 5-semialdehyde from L-glutamate
Step 1 of 2: glutamate 5-kinase (EC 2.7.2.11). Genes: proB (EDD55_10927, A0A4R3J682)
  L-glutamate + ATP = L-glutamyl 5-phosphate + ADP [RHEA:14877]
Step 2 of 2: glutamate-5-semialdehyde dehydrogenase (EC 1.2.1.41). Genes: proA (EDD55_10929, A0A4R3J4R7)
  L-glutamate 5-semialdehyde + phosphate + NADP(+) = L-glutamyl 5-phosphate + NADPH + H(+) [RHEA:19541]

Sub-pathway: L-proline from L-glutamate 5-semialdehyde
Step 1 of 1: pyrroline-5-carboxylate reductase (EC 1.5.1.2). Genes: proC (EDD55_10954, A0A4R3J6E3)
  L-proline + NAD(+) = (S)-1-pyrroline-5-carboxylate + NADH + 2 H(+) [RHEA:14105]
  L-proline + NADP(+) = (S)-1-pyrroline-5-carboxylate + NADPH + 2 H(+) [RHEA:14109]

Pathway: L-proline biosynthesis (amino-acid biosynthesis) in Varunaivibrio sulfuroxidans.
